# Pyruvate metabolism - Pseudomonas tohonis
KEGG pathway ptw00620
Organism: Pseudomonas tohonis (Prokaryotes > Bacteria > other Gammaproteobacteria > Pseudomonas)
The steps and any description are KEGG's general ones. This genome's genes are matched to them by orthology.
Class: Metabolism > Carbohydrate metabolism

Pyruvate oxidation, pyruvate => acetyl-CoA (module M00307, complete in this genome)
1. Pyruvate + Thiamin diphosphate => 2-(alpha-Hydroxyethyl)thiamine diphosphate. Pyruvate + Thiamin diphosphate <=> 2-(alpha-Hydroxyethyl)thiamine diphosphate + CO2 (R00014, EC 1.2.4.1). Catalysed by pyruvate dehydrogenase E1 component: TUM18999_55630.
2. 2-(alpha-Hydroxyethyl)thiamine diphosphate + Enzyme N6-(lipoyl)lysine <=> [Dihydrolipoyllysine-residue acetyltransferase] S-acetyldihydrolipoyllysine + Thiamin diphosphate (R03270, EC 1.2.4.1). Catalysed by pyruvate dehydrogenase E1 component: TUM18999_55630.
3. [Dihydrolipoyllysine-residue acetyltransferase] S-acetyldihydrolipoyllysine <=> Acetyl-CoA + Enzyme N6-(dihydrolipoyl)lysine. Acetyl-CoA + Enzyme N6-(dihydrolipoyl)lysine <=> CoA + [Dihydrolipoyllysine-residue acetyltransferase] S-acetyldihydrolipoyllysine (R02569, EC 2.3.1.12). Catalysed by pyruvate dehydrogenase E2 component (dihydrolipoyllysine-residue acetyltransferase): TUM18999_25120, aceF (TUM18999_55640).
- Alternative to steps 1-3: Pyruvate => Acetyl-CoA. Pyruvate + CoA + NAD+ <=> Acetyl-CoA + CO2 + NADH + H+ (R00209, EC 1.2.1.104). Catalysed by pyruvate dehydrogenase E1 component: TUM18999_55630; dihydrolipoyl dehydrogenase: lpdG (TUM18999_22470), lpd3 (TUM18999_33210); pyruvate dehydrogenase E2 component (dihydrolipoyllysine-residue acetyltransferase): TUM18999_25120, aceF.
4. Enzyme N6-(dihydrolipoyl)lysine <=> Enzyme N6-(lipoyl)lysine. Enzyme N6-(dihydrolipoyl)lysine + NAD+ <=> Enzyme N6-(lipoyl)lysine + NADH + H+ (R07618, EC 1.8.1.4). Catalysed by dihydrolipoyl dehydrogenase: lpdG, lpd3.

Phosphate acetyltransferase-acetate kinase pathway, acetyl-CoA => acetate (module M00579, complete in this genome)
1. Acetyl-CoA <=> Acetyl phosphate. Acetyl-CoA + Orthophosphate <=> CoA + Acetyl phosphate (R00230, EC 2.3.1.8). Catalysed by phosphate acetyltransferase: pta (TUM18999_50900).
2. Acetyl phosphate <=> Acetate. ATP + Acetate <=> ADP + Acetyl phosphate (R00315, EC 2.7.2.1). Catalysed by acetate kinase: ackA (TUM18999_50890).

C4-dicarboxylic acid cycle, NADP - malic enzyme type (module M00172, partly present)
1. Phosphoenolpyruvate => Oxaloacetate. Orthophosphate + Oxaloacetate <=> H2O + Phosphoenolpyruvate + CO2 (R00345, EC 4.1.1.31). Catalysed by phosphoenolpyruvate carboxylase: ppc (TUM18999_47330).
2. Oxaloacetate <=> (S)-Malate. Reaction R00343. No gene is listed for this step.
3. (S)-Malate <=> Pyruvate + CO2. (S)-Malate + NADP+ <=> Pyruvate + CO2 + NADPH + H+ (R00216, EC 1.1.1.40). Catalysed by malate dehydrogenase (oxaloacetate-decarboxylating)(NADP+): TUM18999_56160.
4. Pyruvate <=> Phosphoenolpyruvate. Reaction R00206. No gene is listed for this step.

Further reactions
- Pyruvate <=> Phosphoenolpyruvate. ATP + Pyruvate + H2O <=> AMP + Phosphoenolpyruvate + Orthophosphate (R00199, EC 2.7.9.2). Catalysed by pyruvate, water dikinase: ppsA (TUM18999_19740).
- Phosphoenolpyruvate => Pyruvate. ATP + Pyruvate <=> ADP + Phosphoenolpyruvate (R00200, EC 2.7.1.40). Catalysed by pyruvate kinase: pykA (TUM18999_14210), pykF (TUM18999_38770).
- Acetyl phosphate => Acetate. Acetyl phosphate + H2O <=> Acetate + Orthophosphate (R00317, EC 3.6.1.7). Catalysed by acylphosphatase: acyP (TUM18999_45340).
- Acetate <=> Acetyl adenylate. ATP + Acetate <=> Diphosphate + Acetyl adenylate (R00316, EC 6.2.1.1). Catalysed by acetyl-CoA synthetase: TUM18999_29230, acsA1 (TUM18999_42680), acsA2 (TUM18999_52580).
- Acetyl adenylate <=> Acetyl-CoA. Acetyl adenylate + CoA <=> AMP + Acetyl-CoA (R00236, EC 6.2.1.1). Catalysed by acetyl-CoA synthetase: TUM18999_29230, acsA1, acsA2.
- Acetyl-CoA => Acetoacetyl-CoA. 2 Acetyl-CoA <=> CoA + Acetoacetyl-CoA (R00238, EC 2.3.1.9). Catalysed by acetyl-CoA C-acetyltransferase: TUM18999_23590, atoB_1 (TUM18999_24090), TUM18999_29250, TUM18999_35070, TUM18999_51060, atoB_2 (TUM18999_52600), TUM18999_53760.
- Acetyl-CoA => (S)-Malate. (S)-Malate + CoA <=> Acetyl-CoA + H2O + Glyoxylate (R00472, EC 2.3.3.9). Catalysed by malate synthase: glcB (TUM18999_06720).
- Pyruvate => Oxaloacetate. ATP + Pyruvate + HCO3- <=> ADP + Orthophosphate + Oxaloacetate (R00344, EC 6.4.1.1). Catalysed by pyruvate carboxylase subunit A: TUM18999_60680; pyruvate carboxylase subunit B: TUM18999_60670.
- Oxaloacetate => Pyruvate. Oxaloacetate <=> Pyruvate + CO2 (R00217, EC 4.1.1.112). Catalysed by oxaloacetate decarboxylase: TUM18999_54370.
- Acetate <=> Acetyl-CoA. Succinyl-CoA + Acetate <=> Acetyl-CoA + Succinate (R10343, EC 2.8.3.18). Catalysed by succinyl-CoA:acetate CoA-transferase: TUM18999_60250.
- Acetyl-CoA => Malonyl-CoA. ATP + Acetyl-CoA + HCO3- <=> ADP + Orthophosphate + Malonyl-CoA (R00742, EC 6.4.1.2). Catalysed by acetyl-CoA carboxylase, biotin carboxylase subunit: accC (TUM18999_54110); acetyl-CoA carboxylase carboxyl transferase subunit alpha: accA (TUM18999_46110); acetyl-CoA carboxylase carboxyl transferase subunit beta: accD (TUM18999_17120); acetyl-CoA carboxylase biotin carboxyl carrier protein: accB (TUM18999_54100).
- Acetyl-CoA <=> Acetate. Acetyl-CoA + Propanoate <=> Acetate + Propanoyl-CoA (R00928, EC 2.8.3.1). Catalysed by propionate CoA-transferase: TUM18999_07210.
- Acetyl-CoA => alpha-Isopropylmalate. alpha-Isopropylmalate + CoA <=> Acetyl-CoA + 3-Methyl-2-oxobutanoic acid + H2O (R01213, EC 2.3.3.13). Catalysed by 2-isopropylmalate synthase: leuA_1 (TUM18999_49320), leuA_2 (TUM18999_51940).
- (R)-Lactate => Pyruvate. (R)-Lactate + Acceptor <=> Pyruvate + Reduced acceptor (R00297, EC 1.1.99.6). Catalysed by D-lactate dehydrogenase: TUM18999_53000.
- (R)-Lactate <=> Pyruvate. (R)-Lactate + NAD+ <=> Pyruvate + NADH + H+ (R00704, EC 1.1.1.28). Catalysed by D-lactate dehydrogenase: ldhA (TUM18999_45620).
- Oxaloacetate <=> Phosphoenolpyruvate. ATP + Oxaloacetate <=> ADP + Phosphoenolpyruvate + CO2 (R00341, EC 4.1.1.49). Catalysed by phosphoenolpyruvate carboxykinase (ATP): pckA (TUM18999_58160).
- Phosphoenolpyruvate => Pyruvate. Nucleoside triphosphate + Pyruvate <=> NDP + Phosphoenolpyruvate (R02320, EC 2.7.1.40). Catalysed by pyruvate kinase: pykA, pykF.
- (S)-Malate <=> Fumarate. (S)-Malate <=> Fumarate + H2O (R01082, EC 4.2.1.2). Catalysed by fumarate hydratase, class I: TUM18999_14170; fumarate hydratase, class II: fumC1 (TUM18999_12800), fumC2 (TUM18999_42890).
- (S)-Malate <=> Oxaloacetate. (S)-Malate + FAD <=> Oxaloacetate + FADH2 (R01257, EC 1.1.5.4). Catalysed by malate dehydrogenase (quinone): mqo1 (TUM18999_36750), mqo2 (TUM18999_51240).
- (S)-Lactate => Pyruvate. (S)-Lactate + 2 Ferricytochrome c <=> Pyruvate + 2 Ferrocytochrome c + 2 H+ (R00196, EC 1.1.2.3). Catalysed by L-lactate dehydrogenase (cytochrome): lldD (TUM18999_52990).
- Ethanol <=> Acetaldehyde. Ethanol + NADP+ <=> Acetaldehyde + NADPH + H+ (R00746, EC 1.1.1.2). Catalysed by alcohol dehydrogenase (NADP+): TUM18999_35770.
- Acetaldehyde <=> Acetate. Acetaldehyde + NADP+ + H2O <=> Acetate + NADPH + H+ (R00711, EC 1.2.1.-). Catalysed by aldehyde dehydrogenase: exaC (TUM18999_41860), TUM18999_09380.
- Ethanol <=> Acetaldehyde. Ethanol + NAD+ <=> Acetaldehyde + NADH + H+ (R00754, EC 1.1.1.1). Catalysed by S-(hydroxymethyl)glutathione dehydrogenase / alcohol dehydrogenase: adhC (TUM18999_46030); alcohol dehydrogenase, propanol-preferring: adhA (TUM18999_60530).
- (R)-S-Lactoylglutathione => (R)-Lactate. (R)-S-Lactoylglutathione + H2O <=> Glutathione + (R)-Lactate (R01736, EC 3.1.2.6). Catalysed by hydroxyacylglutathione hydrolase: gloB (TUM18999_20360), TUM18999_50960.
- Methylglyoxal => Pyruvate. Methylglyoxal + NAD+ + H2O <=> Pyruvate + NADH + H+ (R00203, EC 1.2.1.22). Catalysed by lactaldehyde dehydrogenase / glycolaldehyde dehydrogenase: TUM18999_41840.
- (S)-Lactaldehyde => (S)-Lactate. (S)-Lactaldehyde + NAD+ + H2O <=> (S)-Lactate + NADH + H+ (R01446, EC 1.2.1.22). Catalysed by lactaldehyde dehydrogenase / glycolaldehyde dehydrogenase: TUM18999_41840.
- (R)-S-Lactoylglutathione <=> Methylglyoxal. (R)-S-Lactoylglutathione <=> Glutathione + Methylglyoxal (R02530, EC 4.4.1.5). Catalysed by lactoylglutathione lyase: gloA1 (TUM18999_48000).
- Ethanol <=> Acetaldehyde. Ethanol + 2 Ferricytochrome c <=> 2 Ferrocytochrome c + Acetaldehyde + 2 H+ (R05198, EC 1.1.2.8). Catalysed by alcohol dehydrogenase (cytochrome c): TUM18999_41900, exaA (TUM18999_41950).

Modules complete in this genome
- Phosphate acetyltransferase-acetate kinase pathway, acetyl-CoA => acetate (M00579)
- Pyruvate oxidation, pyruvate => acetyl-CoA (M00307)
